Phosphotransferase system (PTS) - Rhodobacterales bacterium HKCCA1288
KEGG pathway rbx02060
Organism: Rhodobacterales bacterium HKCCA1288 (Prokaryotes > Bacteria > Alphaproteobacteria > unclassified Rhodobacterales)
Derived from the reference map by orthology, which does not show that the pathway is active here.
Class: Environmental Information Processing > Membrane transport

The phosphoenolpyruvate (PEP)-dependent phosphotransferase system (PTS) is a major mechanism used by bacteria for uptake of carbohydrates, particularly hexoses, hexitols, and disaccharides, where the source of energy is from PEP. The PTS consists of two general components, enzyme I (EI) and histidine phosphocarrier protein (HPr), and of membrane-bound sugar specific permeases (enzymes II). Each enzyme II (EII) complex consists of one or two hydrophobic integral membrane domains (domains C and D) and two hydrophilic domains (domains A and B). EII complexes may exist as distinct proteins or as a single multidomain protein. The PTS catalyzes the uptake of carbohydrates and their conversion into their respective phosphoesters during transport. There are four successive phosphoryl transfers in the PTS. Initial autophosphorylation of EI, using PEP as a substrate, is followed by transfer of the phosphoryl group from EI to HPr. EIIA catalyzes the self-phosphoryl transfer from HPr after which the phosphoryl group is transferred to histidine or cysteine residues of EIIB. The sugar is transported through the membrane-bound EIIC and is phosphorylated by the appropriate sugar-specific EIIB.

## Interactions and regulation (reference wiring, genes placed by orthology)
  I3V23_10360 [ptsH] activates I3V23_10355 [manXa] by phosphorylation.
  I3V23_10355 [manXa] is linked to D-Mannose 6-phosphate (relation type not given).
  D-Mannose is linked to I3V23_10355 [manXa] (relation type not given).
  Nitrogen is linked to I3V23_09185 [ptsN] (relation type not given).

## Genes
  I3V23_10360: HPr family phosphocarrier protein [K02784]
  I3V23_10355: PTS fructose transporter subunit IIA [K02793; EC 2.7.1.191]
  ptsP (I3V23_05010): phosphoenolpyruvate--protein phosphotransferase [K08484; EC 2.7.3.9]
  I3V23_09185: PTS sugar transporter subunit IIA [K02806; EC 2.7.1.-]
